Fatty acid biosynthesis in Azomonas agilis

Class: Lipid metabolism. Proteins placed by automatic annotation (unreviewed entries).

Member: enoyl-[acyl-carrier-protein] reductase (NADH) (EC 1.3.1.9). Genes: LX59_02977 (A0A562HZU8), LX59_01326 (A0A562IY45)
  a 2,3-saturated acyl-[ACP] + NAD(+) = a (2E)-enoyl-[ACP] + NADH + H(+) [RHEA:10240]
Member: 3-hydroxyacyl-[acyl-carrier-protein] dehydratase (EC 4.2.1.59); trans-2-decenoyl-[acyl-carrier-protein] isomerase (EC 5.3.3.14). Genes: fabA (LX59_01972, A0A562I209)
  a (3R)-hydroxyacyl-[ACP] = a (2E)-enoyl-[ACP] + H2O [RHEA:13097]
  (3R)-hydroxydecanoyl-[ACP] = (2E)-decenoyl-[ACP] + H2O [RHEA:41860]
  (2E)-decenoyl-[ACP] = (3Z)-decenoyl-[ACP] [RHEA:23568]
Member: 3-oxoacyl-[acyl-carrier-protein] reductase (EC 1.1.1.100). Genes: LX59_00549 (A0A562IZN9)
  a (3R)-hydroxyacyl-[ACP] + NADP(+) = a 3-oxoacyl-[ACP] + NADPH + H(+) [RHEA:17397]
Member: beta-ketoacyl-[acyl-carrier-protein] synthase I (EC 2.3.1.41). Genes: LX59_01973 (A0A562I1W4)
  a fatty acyl-[ACP] + malonyl-[ACP] + H(+) = a 3-oxoacyl-[ACP] + holo-[ACP] + CO2 [RHEA:22836]
  (3Z)-decenoyl-[ACP] + malonyl-[ACP] + H(+) = 3-oxo-(5Z)-dodecenoyl-[ACP] + holo-[ACP] + CO2 [RHEA:54940]
Member: beta-ketoacyl-[acyl-carrier-protein] synthase I (EC 2.3.1.41); beta-ketoacyl-[acyl-carrier-protein] synthase II (EC 2.3.1.179). Genes: LX59_00551 (A0A562J064)
  a fatty acyl-[ACP] + malonyl-[ACP] + H(+) = a 3-oxoacyl-[ACP] + holo-[ACP] + CO2 [RHEA:22836]
  (9Z)-hexadecenoyl-[ACP] + malonyl-[ACP] + H(+) = 3-oxo-(11Z)-octadecenoyl-[ACP] + holo-[ACP] + CO2 [RHEA:55040]
Other members. Genes: LX59_02311 (A0A562I0U1), acpP (LX59_00550, A0A562J027)
